AMP biosynthesis via de novo pathway in Desulfosoma caldarium

Class: Purine metabolism. Proteins placed by automatic annotation (unreviewed entries).

Sub-pathway: AMP from IMP
Step 1 of 2: adenylosuccinate synthase (EC 6.3.4.4). Genes: purA (EDC27_0044, A0A3N1VNJ3)
  IMP + L-aspartate + GTP = N(6)-(1,2-dicarboxyethyl)-AMP + GDP + phosphate + 2 H(+) [RHEA:15753]
Step 2 of 2: adenylosuccinate lyase (EC 4.3.2.2). Genes: EDC27_0476 (A0A3N1VK75)
  N(6)-(1,2-dicarboxyethyl)-AMP = fumarate + AMP [RHEA:16853]
  (2S)-2-[5-amino-1-(5-phospho-beta-D-ribosyl)imidazole-4-carboxamido]succinate = 5-amino-1-(5-phospho-beta-D-ribosyl)imidazole-4-carboxamide + fumarate [RHEA:23920]
